# Valine, leucine and isoleucine biosynthesis - Angustibacter sp. McL0619
KEGG pathway angu00290
Organism: Angustibacter sp. McL0619
Derived from the reference map by orthology, which does not show that the pathway is active here.
Only part of this genome's gene assignments is listed here.
Class: Metabolism > Amino acid metabolism

Reactions
L-Threonine => 2-Oxobutanoate. L-Threonine <=> 2-Oxobutanoate + Ammonia (R00996, EC 4.3.1.19). Catalysed by threonine dehydratase: ilvA (ACPPVT_04810).

Modules complete in this genome
Isoleucine biosynthesis, threonine => 2-oxobutanoate => isoleucine (M00570)
